Valine, leucine and isoleucine biosynthesis in Cucumis sativus
Subsystem of Path2Models BMID000000142512, a genome-scale metabolic model of Cucumis sativus. It holds 24 reactions and 17 genes.
The model assigns no subsystems; reactions are grouped by the KEGG pathway of their KEGG reaction, so a group may be only a fragment of its pathway. Arrows are two-way because the pipeline did not curate directions.

reaction | equation | compartment | EC | gene rule | PMID
MNXR15483_i: R03898 | H2O + citraconate(2-) <-> D-erythro-3-methylmalate(2-) | intracellular | 4.2.1.35 | LOC101212173 or LOC101222997 or 101226561 | -
MNXR14719_i: (2R,3S)-3-methylmalate:NAD+ oxidoreductase | NADH(2-) + CO(2) + 2-oxobutanoate <-> D-erythro-3-methylmalate(2-) + NAD(+) | intracellular | 1.1.1.85, 1.1.1.n5 | LOC101211790 or 101229174 | -
MNXR3132_i: 3-Isopropylmalate:NAD+ oxidoreductase | H(+) + NADH(2-) + (2S)-2-isopropyl-3-oxosuccinate(2-) <-> NAD(+) + (2R,3S)-3-isopropylmalate(2-) | intracellular | 1.1.1.85 | LOC101211790 or 101229174 | -
MNXR3133_i: 3-Isopropylmalate hydro-lyase | (2R,3S)-3-isopropylmalate(2-) <-> 2-isopropylmaleate(2-) + H2O | intracellular | 4.2.1.33 | LOC101212173 or LOC101222997 or 101226561 | -
MNXR3134_i: 2-Isopropylmalate hydro-lyase | (2S)-2-isopropylmalate(2-) <-> 2-isopropylmaleate(2-) + H2O | intracellular | 4.2.1.33 | LOC101212173 or LOC101222997 or 101226561 | -
MNXR5732_i: L-leucine:NAD+ oxidoreductase (deaminating) | H(+) + NADH(2-) + NH4(+) + 4-methyl-2-oxopentanoate <-> L-leucine zwitterion + H2O + NAD(+) | intracellular | 1.4.1.9 | LOC101212163 or LOC101214004 or LOC101216383 or LOC101217437 or 101231409 | -
MNXR31792_i: L-Leucine:2-oxoglutarate aminotransferase | 4-methyl-2-oxopentanoate + L-glutamate <-> L-leucine zwitterion + 2-oxoglutarate | intracellular | 2.6.1.42, 2.6.1.6, 2.6.1.67 | LOC101212163 or LOC101214004 or LOC101216383 or LOC101217437 or 101231409 | -
MNXR32586_i: L-Valine:2-oxoglutarate aminotransferase | 3-methyl-2-oxobutanoate + L-glutamate <-> L-valine zwitterion + 2-oxoglutarate | intracellular | 2.6.1.42, 2.6.1.6 | LOC101212163 or LOC101214004 or LOC101216383 or LOC101217437 or 101231409 | -
MNXR31743_i: L-Isoleucine:2-oxoglutarate aminotransferase | 2-oxoglutarate + L-isoleucine zwitterion <-> (S)-3-methyl-2-oxovalerate + L-glutamate | intracellular | 2.6.1.42, 2.6.1.67 | LOC101212163 or LOC101214004 or LOC101216383 or LOC101217437 or 101231409 | -
MNXR1536_i: (R)-2,3-Dihydroxy-3-methylpentanoate hydro-lyase | H2O + (S)-3-methyl-2-oxovalerate <-> (2R,3R)-2,3-dihydroxy-3-methylpentanoate | intracellular | 4.2.1.9 | LOC101217323 | -
MNXR15892_i: (R)-2,3-Dihydroxy-3-methylpentanoate:NADP+ oxidoreductase (isomerizing) | H(+) + (R)-3-hydroxy-3-methyl-2-oxopentanoate + NADPH <-> (2R,3R)-2,3-dihydroxy-3-methylpentanoate + NADP(+) | intracellular | 1.1.1.86 | LOC101213336 | -
MNXR15675_i: (R)-2,3-Dihydroxy-3-methylbutanoate:NADP+ oxidoreductase (isomerizing) | H(+) + 3-hydroxy-3-methyl-2-oxobutanoate + NADPH <-> NADP(+) + 2,3-dihydroxy-3-methylbutanoate | intracellular | 1.1.1.86 | LOC101213336 | -
MNXR1535_i: 2,3-Dihydroxy-3-methylbutanoate hydro-lyase | 2,3-dihydroxy-3-methylbutanoate <-> H2O + 3-methyl-2-oxobutanoate | intracellular | 4.2.1.9 | LOC101217323 | -
MNXR3135_i: acetyl-CoA:3-methyl-2-oxobutanoate C-acetyltransferase (thioester-hydrolysing, carboxymethyl-forming) | H2O + acetyl-CoA(4-) + 3-methyl-2-oxobutanoate <-> H(+) + CoA + (2S)-2-isopropylmalate(2-) | intracellular | 2.3.3.13, 4.1.3.12 | 101224798 | -
MNXR5342_i: L-Valine:pyruvate aminotransferase | 3-methyl-2-oxobutanoate + L-alanine zwitterion <-> L-valine zwitterion + pyruvate | intracellular | 2.6.1.66 | LOC101212163 or LOC101214004 or LOC101216383 or LOC101217437 or 101231409 | -
MNXR385_i: pyruvate:2-oxobutanoate acetaldehydetransferase (decarboxylating) | H(+) + 2-oxobutanoate + pyruvate <-> (S)-2-hydroxy-2-ethyl-3-oxobutanoate + CO(2) | intracellular | 2.2.1.6, 4.1.3.18 | LOC101208212 or LOC101212902 or LOC101213339 | -
MNXR15893_i: (S)-2-Aceto-2-hydroxybutanoate:NADP+ oxidoreductase (isomerizing) | (S)-2-hydroxy-2-ethyl-3-oxobutanoate <-> (R)-3-hydroxy-3-methyl-2-oxopentanoate | intracellular | 1.1.1.86, 5.4.99.3 | LOC101213336 | -
MNXR392_i: pyruvate:pyruvate acetaldehydetransferase (decarboxylating) | H(+) + 2 pyruvate <-> CO(2) + 2-acetyllactate | intracellular | 2.2.1.6, 4.1.3.18 | LOC101208212 or LOC101212902 or LOC101213339 | -
MNXR6714_i: 2-Acetolactate methylmutase | 3-hydroxy-3-methyl-2-oxobutanoate <-> 2-acetyllactate | intracellular | 1.1.1.86, 5.4.99.3 | LOC101213336 | -
MNXR3962_i: R01652 | H(+) + (2S)-2-isopropyl-3-oxosuccinate(2-) <-> CO(2) + 4-methyl-2-oxopentanoate | intracellular | 1.1.1.85 | LOC101211790 or 101229174 | -
MNXR14818_i: L-Valine:NAD+ oxidoreductase(deaminating) | H(+) + NADH(2-) + NH4(+) + 3-methyl-2-oxobutanoate <-> L-valine zwitterion + H2O + NAD(+) | intracellular | 1.4.1.23, 1.4.1.9 | LOC101212163 or LOC101214004 or LOC101216383 or LOC101217437 or 101231409 | -
MNXR14982_i: L-Isoleucine:NAD+ oxidoreductase(deaminating) | H2O + L-isoleucine zwitterion + NAD(+) <-> H(+) + NADH(2-) + NH4(+) + (S)-3-methyl-2-oxovalerate | intracellular | 1.4.1.9 | LOC101212163 or LOC101214004 or LOC101216383 or LOC101217437 or 101231409 | -
MNXR5058_i: L-threonine ammonia-lyase (2-oxobutanoate-forming) | NH4(+) + 2-oxobutanoate <-> L-threonine zwitterion | intracellular | 4.3.1.19 | LOC101205909 | -
MNXR7636_i: (R)-2-Methylmalate hydro-lyase | H2O + citraconate(2-) <-> D-citramalate(2-) | intracellular | 4.2.1.35 | LOC101212173 or LOC101222997 or 101226561 | -